Pathway: Bacterial chemotaxis - Myxococcus stipitatus
KEGG pathway msd02030
Organism: Myxococcus stipitatus (Prokaryotes > Bacteria > Myxococcota > Myxococcus)
Derived from the reference map by orthology, which does not show that the pathway is active here.
Only part of this genome's gene assignments is listed here.
Class: Cellular Processes > Cell motility

Interactions and regulation (reference wiring, genes placed by orthology):
MYSTI_03088 [cheA] group (MYSTI_03088 [cheA], MYSTI_03812 [cheA], MYSTI_05216 [cheA], MYSTI_05644 [cheA], MYSTI_06656 [cheA], MYSTI_07302 [cheA], MYSTI_07563 [cheA]) activates MYSTI_05210 [cheY] group (MYSTI_05210 [cheY], MYSTI_05217 [cheY], MYSTI_06636 [cheY], MYSTI_06660 [cheY], MYSTI_06676 [cheY], MYSTI_07303 [cheY]) and MYSTI_03813 [cheB] group (MYSTI_03813 [cheB], MYSTI_05211 [cheB], MYSTI_05643 [cheB], MYSTI_06655 [cheB], MYSTI_07564 [cheB]) by phosphorylation.
MYSTI_03813 [cheB] group activates and inhibits MYSTI_03141 [mcp] group (MYSTI_03141 [mcp], MYSTI_04183 [mcp], MYSTI_07306 [mcp], MYSTI_07562 [mcp]) by demethylation.
MYSTI_03141 [mcp] group activates the complex of MYSTI_03083 [cheW] group (MYSTI_03083 [cheW], MYSTI_03087 [cheW], MYSTI_03809 [cheW], MYSTI_05214 [cheW], MYSTI_05215 [cheW], MYSTI_05648 [cheW], MYSTI_07304 [cheW], MYSTI_07559 [cheW], MYSTI_07561 [cheW]) + MYSTI_03088 [cheA] group.
MYSTI_03084 [cheR] group (MYSTI_03084 [cheR], MYSTI_03814 [cheR], MYSTI_05212 [cheR], MYSTI_05642 [cheR], MYSTI_06658 [cheR], MYSTI_07560 [cheR], MYSTI_07704 [cheR]) activates and inhibits MYSTI_03141 [mcp] group by methylation.

Genes:
MYSTI_03084: chemotaxis protein methyltransferase CheR [K00575; EC 2.1.1.80]
MYSTI_03814: protein methyltransferase FrzF [K00575; EC 2.1.1.80]
MYSTI_05212: chemotaxis protein methyltransferase CheR [K00575; EC 2.1.1.80]
MYSTI_05642: chemotaxis protein methyltransferase CheR [K00575; EC 2.1.1.80]
MYSTI_06658: putative chemotaxis protein methyltransferase CheR [K00575; EC 2.1.1.80]
MYSTI_07560: putative chemotaxis protein methyltransferase CheR [K00575; EC 2.1.1.80]
MYSTI_07704: CheR methyltransferase SAM-binding domain-containing protein [K00575; EC 2.1.1.80]
MYSTI_03141: methyl-accepting chemotaxis protein [K03406]
MYSTI_04183: methyl accepting chemotaxis protein [K03406]
MYSTI_07306: methyl-accepting chemotaxis protein DifA [K03406]
MYSTI_07562: methyl-accepting chemotaxis protein [K03406]
MYSTI_03088: sensor histidine kinase/response regulator CheA4 [K03407; EC 2.7.13.3]
MYSTI_03812: gliding motility regulatory protein [K03407; EC 2.7.13.3]
MYSTI_05216: CheW-like protein [K03407; EC 2.7.13.3]
MYSTI_05644: sensor histidine kinase/response regulator [K03407; EC 2.7.13.3]
MYSTI_06656: chemotaxis sensor histidine kinase/response regulator [K03407; EC 2.7.13.3]
MYSTI_07302: histidine kinase DifE [K03407; EC 2.7.13.3]
MYSTI_07563: sensor histidine kinase/response regulator [K03407; EC 2.7.13.3]
MYSTI_03083: chemotaxis coupling protein CheW [K03408]
MYSTI_03087: chemotaxis protein CheW [K03408]
MYSTI_03809: frizzy aggregation protein A [K03408]
MYSTI_05214: chemotaxis protein CheW [K03408]
MYSTI_05215: chemotaxis protein CheW [K03408]
MYSTI_05648: chemotaxis coupling protein CheW [K03408]
MYSTI_07304: fibril biogenesis regulator DifC [K03408]
MYSTI_07559: putative chemotaxis protein, CheW [K03408]
MYSTI_07561: putative chemotaxis protein CheW [K03408]
MYSTI_03813: protein-glutatmate methylesterase FrzG [K03412; EC 3.1.1.61, 3.5.1.44]
MYSTI_05211: protein-glutamate methylesterase [K03412; EC 3.1.1.61, 3.5.1.44]
MYSTI_05643: protein-glutamate methylesterase CheB3 [K03412; EC 3.1.1.61, 3.5.1.44]
MYSTI_06655: putative protein-glutamate methylesterase CheB [K03412; EC 3.1.1.61, 3.5.1.44]
MYSTI_07564: protein-glutamate methylesterase [K03412; EC 3.1.1.61, 3.5.1.44]
MYSTI_05210: chemotaxis protein CheY [K03413]
MYSTI_05217: chemotaxis protein CheY [K03413]
MYSTI_06636: response regulator [K03413]
MYSTI_06660: chemotaxis protein CheY [K03413]
MYSTI_06676: response regulator [K03413]
MYSTI_07303: fibril biogenesis regulator DifD [K03413]
